Organism: Sterrhoptilus dennistouni. Proteins placed by automatic annotation (unreviewed entries).

Member: 4-hydroxybenzoate polyprenyltransferase (EC 2.5.1.39). Genes: Ubiad1 (STEDEN_R10630, A0A7K9S967)
  menadiol + (2E,6E,10E)-geranylgeranyl diphosphate = menaquinol-4 + diphosphate [RHEA:74083]
  all-trans-decaprenyl diphosphate + 4-hydroxybenzoate = 4-hydroxy-3-(all-trans-decaprenyl)benzoate + diphosphate [RHEA:44564]

Pathway: menaquinone biosynthesis (quinol/quinone metabolism) in Sterrhoptilus dennistouni.
